Chromatin organisation > DNA methylation > RNA-independent DNA methylation > BRAT1-BRP1 anti-silencing regulator complex
Lonicera japonica, MapMan bin assignment (PLAZA 5.0)

Identifier: 12.5.2.6
Parent bin: Chromatin organisation > DNA methylation > RNA-independent DNA methylation
Child terms with annotated genes: Chromatin organisation > DNA methylation > RNA-independent DNA methylation > BRAT1-BRP1 anti-silencing regulator complex > component BRAT1 (5); Chromatin organisation > DNA methylation > RNA-independent DNA methylation > BRAT1-BRP1 anti-silencing regulator complex > component BRP1 (1)

Chromatin organisation > DNA methylation > RNA-independent DNA methylation > BRAT1-BRP1 anti-silencing regulator complex > component BRAT1 (5):
Lju114A3T41, Lju1220A2T12, Lju225A7T71, Lj6C54T5, Lju225A4T33

Chromatin organisation > DNA methylation > RNA-independent DNA methylation > BRAT1-BRP1 anti-silencing regulator complex > component BRP1 (1):
Lj1A837T49
